A KEGG organism pathway
Organism: Lichenicola cladoniae (Prokaryotes > Bacteria > Alphaproteobacteria > Lichenicola)
Derived from the reference map by orthology, which does not show that the pathway is active here.

Reaction sequence 1:
Step 1: D-Glucose 1-phosphate => dTDP-glucose. dTTP + D-Glucose 1-phosphate <=> Diphosphate + dTDP-glucose (R02328, EC 2.7.7.24). Catalysed by glucose-1-phosphate thymidylyltransferase: rfbA (HN018_21130).
Step 2: dTDP-glucose => dTDP-4-oxo-6-deoxy-D-glucose. dTDP-glucose <=> dTDP-4-oxo-6-deoxy-D-glucose + H2O (R06513, EC 4.2.1.46). Catalysed by dTDP-glucose 4,6-dehydratase: rfbB (HN018_21135).
Step 3: dTDP-4-oxo-6-deoxy-D-glucose <=> dTDP-4-dehydro-beta-L-rhamnose (R06514, EC 5.1.3.13). Catalysed by dTDP-4-dehydrorhamnose 3,5-epimerase: rfbC (HN018_21125).
Step 4: dTDP-4-dehydro-beta-L-rhamnose => dTDP-L-rhamnose. dTDP-L-rhamnose + NADP+ <=> dTDP-4-dehydro-beta-L-rhamnose + NADPH + H+ (R02777, EC 1.1.1.133). Catalysed by dTDP-4-dehydrorhamnose reductase: rfbD (HN018_21120).

Reaction sequence 2:
Step 1: GDP-mannose => GDP-4-dehydro-6-deoxy-D-mannose. GDP-mannose <=> GDP-4-dehydro-6-deoxy-D-mannose + H2O (R00888, EC 4.2.1.47). Catalysed by GDPmannose 4,6-dehydratase: HN018_20310.
Step 2: GDP-4-dehydro-6-deoxy-D-mannose => GDP-6-deoxy-D-mannose. GDP-6-deoxy-D-mannose + NAD+ <=> GDP-4-dehydro-6-deoxy-D-mannose + NADH + H+ (R03397, EC 1.1.1.281). Catalysed by GDP-4-dehydro-6-deoxy-D-mannose reductase: HN018_20315. Alternatively: GDP-6-deoxy-D-mannose + NADP+ <=> GDP-4-dehydro-6-deoxy-D-mannose + NADPH + H+ (R03399, EC 1.1.1.281). Catalysed by GDP-4-dehydro-6-deoxy-D-mannose reductase: HN018_20315.

Reaction sequence 3 (genes listed for only part of it):
Step 1: D-Ribulose 5-phosphate <=> D-Arabinose 5-phosphate. D-Arabinose 5-phosphate <=> D-Ribulose 5-phosphate (R01530, EC 5.3.1.13). Catalysed by arabinose-5-phosphate isomerase: HN018_01495.
Step 2: D-Arabinose 5-phosphate => 3-Deoxy-D-manno-octulosonate 8-phosphate. 3-Deoxy-D-manno-octulosonate 8-phosphate + Orthophosphate <=> Phosphoenolpyruvate + D-Arabinose 5-phosphate + H2O (R03254, EC 2.5.1.55). Catalysed by 2-dehydro-3-deoxyphosphooctonate aldolase (KDO 8-P synthase): kdsA (HN018_01485).
Step 3: 3-Deoxy-D-manno-octulosonate 8-phosphate => 3-Deoxy-D-manno-octulosonate. Reaction R03350. No gene is listed for this step.
Step 4: 3-Deoxy-D-manno-octulosonate => CMP-3-deoxy-D-manno-octulosonate. CTP + 3-Deoxy-D-manno-octulosonate <=> Diphosphate + CMP-3-deoxy-D-manno-octulosonate (R03351, EC 2.7.7.38). Catalysed by 3-deoxy-manno-octulosonate cytidylyltransferase (CMP-KDO synthetase): HN018_01490.

Reaction sequence 4 (genes listed for only part of it):
Step 1: Sedoheptulose 7-phosphate => D-glycero-beta-D-manno-Heptose 7-phosphate. Reaction R05645. No gene is listed for this step.
Step 2: D-glycero-beta-D-manno-Heptose 7-phosphate => D-glycero-beta-D-manno-Heptose 1,7-bisphosphate. ATP + D-glycero-beta-D-manno-Heptose 7-phosphate <=> ADP + D-glycero-beta-D-manno-Heptose 1,7-bisphosphate (R05646, EC 2.7.1.167). Catalysed by D-beta-D-heptose 7-phosphate kinase / D-beta-D-heptose 1-phosphate adenosyltransferase: rfaE1 (HN018_14955).
Step 3: D-glycero-beta-D-manno-Heptose 1,7-bisphosphate => D-glycero-beta-D-manno-Heptose 1-phosphate. Reaction R05647. No gene is listed for this step.
Step 4: D-glycero-beta-D-manno-Heptose 1-phosphate => ADP-D-glycero-beta-D-manno-heptose. ATP + D-glycero-beta-D-manno-Heptose 1-phosphate <=> Diphosphate + ADP-D-glycero-beta-D-manno-heptose (R05644, EC 2.7.7.70). Catalysed by D-beta-D-heptose 7-phosphate kinase / D-beta-D-heptose 1-phosphate adenosyltransferase: rfaE1.
Step 5: ADP-D-glycero-beta-D-manno-heptose <=> ADP-L-glycero-beta-D-manno-heptose (R05176, EC 5.1.3.20). Catalysed by ADP-L-glycero-D-manno-heptose 6-epimerase: rfaD (HN018_16570).

Further reactions:
  UDP-glucose => UDP-glucuronate. UDP-glucose + H2O + 2 NAD+ <=> UDP-glucuronate + 2 NADH + 2 H+ (R00286, EC 1.1.1.22). Catalysed by UDPglucose 6-dehydrogenase: HN018_13600, HN018_14915.
  CDP-3,6-dideoxy-D-glucose <=> CDP-3,6-dideoxy-D-mannose (R04266, EC 5.1.3.10). Catalysed by CDP-paratose 2-epimerase: HN018_16770.
  UDP-2-acetamido-2-deoxy-alpha-D-ribo-hex-3-uluronate => UDP-2-acetamido-3-amino-2,3-dideoxy-alpha-D-glucuronate. UDP-2-acetamido-2-deoxy-alpha-D-ribo-hex-3-uluronate + L-Glutamate <=> UDP-2-acetamido-3-amino-2,3-dideoxy-alpha-D-glucuronate + 2-Oxoglutarate (R10141, EC 2.6.1.98). Catalysed by UDP-2-acetamido-2-deoxy-ribo-hexuluronate aminotransferase: HN018_14490.
  D-Mannose 1-phosphate <=> GDP-mannose. GTP + D-Mannose 1-phosphate <=> Diphosphate + GDP-mannose (R00885, EC 2.7.7.13). Catalysed by mannose-1-phosphate guanylyltransferase / mannose-6-phosphate isomerase: HN018_18780.
  D-Glucose 1-phosphate <=> UDP-glucose. UTP + D-Glucose 1-phosphate <=> Diphosphate + UDP-glucose (R00289, EC 2.7.7.9). Catalysed by UTP--glucose-1-phosphate uridylyltransferase: galU (HN018_06505).
  N-Acetyl-alpha-D-glucosamine 1-phosphate => UDP-N-acetyl-alpha-D-glucosamine. UTP + N-Acetyl-alpha-D-glucosamine 1-phosphate <=> Diphosphate + UDP-N-acetyl-alpha-D-glucosamine (R00416, EC 2.7.7.23). Catalysed by bifunctional UDP-N-acetylglucosamine pyrophosphorylase / glucosamine-1-phosphate N-acetyltransferase: glmU (HN018_11785).

The pathway described above: O-Antigen nucleotide sugar biosynthesis - Lichenicola cladoniae
KEGG pathway lck00541
Class: Metabolism > Glycan biosynthesis and metabolism

Modules complete in this genome:
  dTDP-L-Rha biosynthesis, Glc-1P => dTDP-L-Rha (M00793)
  GDP-D-Rha biosynthesis, GDP-Man => GDP-D-Rha (M01018)
